Pathway: Nitrogen metabolism - Yersinia mollaretii
KEGG pathway ymo00910
Organism: Yersinia mollaretii (Prokaryotes > Bacteria > Enterobacteria > Yersinia)
Genes are placed on KEGG's reference pathway by orthology. The organism may not use every step.
Class: Metabolism > Energy metabolism

Dissimilatory nitrate reduction, nitrate => ammonia (module M00530, complete in this genome):
1. Nitrate => Nitrite. Nitrite + Acceptor + H2O <=> Nitrate + Reduced acceptor (R00798, EC 1.7.99.-). Catalysed by nitrate reductase (cytochrome): napA (HRD69_19340); nitrate reductase (cytochrome), electron transfer subunit: napB (HRD69_19335). Alternatively: 2 Ferrocytochrome + Nitrate <=> 2 Ferricytochrome + Nitrite + H2O (R03071, EC 1.9.6.1). Catalysed by nitrate reductase (cytochrome): napA.
2. Nitrite => Ammonia. Ammonia + 3 NAD+ + 2 H2O <=> Nitrite + 3 NADH + 3 H+ (R00787, EC 1.7.1.15). Catalysed by nitrite reductase (NADH) large subunit: HRD69_06645; nitrite reductase (NADH) small subunit: nirD (HRD69_06640). Alternatively: Ammonia + 2 H2O + 6 Ferricytochrome c <=> Nitrite + 6 Ferrocytochrome c + 6 H+ (R05712, EC 1.7.2.2). Catalysed by nitrite reductase (cytochrome c-552): nrfA (HRD69_17535).

Further reactions:
  Ammonia => L-Glutamine. ATP + L-Glutamate + Ammonia <=> ADP + Orthophosphate + L-Glutamine (R00253, EC 6.3.1.2). Catalysed by glutamine synthetase: glnA (HRD69_05255).
  L-Glutamate <=> Ammonia. L-Glutamate + NADP+ + H2O <=> 2-Oxoglutarate + Ammonia + NADPH + H+ (R00248, EC 1.4.1.13, 1.4.1.4). Catalysed by glutamate dehydrogenase (NADP+): gdhA (HRD69_06215); glutamate synthase (NADPH) large chain: gltB (HRD69_02835); glutamate synthase (NADPH) small chain: HRD69_02840.
  L-Glutamine => L-Glutamate. 2 L-Glutamate + NADP+ <=> L-Glutamine + 2-Oxoglutarate + NADPH + H+ (R00114, EC 1.4.1.13). Catalysed by glutamate synthase (NADPH) large chain: gltB; glutamate synthase (NADPH) small chain: HRD69_02840.
  CO2 => HCO3-. HCO3- + H+ <=> CO2 + H2O (R10092, EC 4.2.1.1). Catalysed by carbonic anhydrase: HRD69_00685, can (HRD69_09325); carbonic anhydrase: HRD69_08325.
  Hydroxylamine => Ammonia. Ammonia + NAD+ + H2O <=> Hydroxylamine + NADH + H+ (R00143, EC 1.7.99.1). Catalysed by hydroxylamine reductase: hcp (HRD69_18125).

Modules complete in this genome:
  Dissimilatory nitrate reduction, nitrate => ammonia (M00530)
